Path2Models BMID000000142770: Ether lipid metabolism
Organism: Francisella cf. novicida (strain Fx1)
2 reactions and 1 gene.
The model assigns no subsystems; reactions are grouped by the KEGG pathway of their KEGG reaction, so a group may be only a fragment of its pathway. Arrows are two-way because the pipeline did not curate directions.

1. Plasmenylethanolamine ethanolamine phosphohydrolase, EC 3.1.4.3
   H(+) + phosphoethanolamine + 1-O-(alk-1-enyl)-2-O-acylglycerol ⇌ 1-(alk-1-enyl)-2-acyl-sn-glycero-3-phosphoethanolamine + H2O  (intracellular)
   Genes: FNFX1_0080

2. R07384, EC 2.7.8.1
   H(+) + 1-(alk-1-enyl)-2-acyl-sn-glycero-3-phosphoethanolamine + CMP ⇌ 1-O-(alk-1-enyl)-2-O-acylglycerol + CDP-ethanolamine(1-)  (intracellular)
   Genes: FNFX1_0080